2653933.3 (emmamglass/ProbioticsAndWomensHealth): Cyanoamino acid metabolism
Organism: Citrobacter telavivensis
3 reactions and 5 genes.
The model file names no subsystems; reactions are grouped by the subsystem or pathway that their identifiers have in BiGG, VMH, KEGG or MetaCyc, so a group may be only a fragment of its pathway.
The model names genes by KEGG entries, such as cama:F384_11380. These are probably homologs, not this organism's own genes.

1. (R)-Prunasin beta-D-glucohydrolase (rxn15343_c), EC 3.2.1.118
   H2O + (R)-Prunasin <-> Mandelonitrile + ALPHA-D-GLUCOSE  (cytosol)
   Genes: cama:F384_11380 or mfol:DXT68_14260 or now:GBF35_11770 or noa:BKM31_32915

2. amygdalin beta-glucosidase (rxn15387_c), EC 3.2.1.117
   (R)-Prunasin + ALPHA-D-GLUCOSE <-> (R)-Amygdalin + H2O  (cytosol)
   Genes: cama:F384_11380 or mfol:DXT68_14260 or now:GBF35_11770 or noa:BKM31_32915

3. (5-Glutamyl)-peptide:amino-acid 5-glutamyltransferase (rxn02791_c), EC 2.3.2.2
   L-3-Cyanoalanine + L-Glutamate <-> gamma-Glutamyl-beta-cyanoalanine + H2O  (cytosol)
   Genes: cfar:CI104_01500